Membrane bioenergetics in Xiangella phaseoli CGMCC 4 7038
Subsystem of EMBL GEMs Xiangella phaseoli CGMCC 4 7038, a genome-scale metabolic model of Xiangella phaseoli CGMCC 4 7038. It holds 3 reactions and 4 genes.
The model file names no subsystems; reactions are grouped by the subsystem or pathway that their identifiers have in BiGG, VMH, KEGG or MetaCyc, so a group may be only a fragment of its pathway.

- FMN + H+ + NADPH -> NADP+ + Flavin mononucleotide reduced in the cytosol. FMN reductase  NADPH dependent, no gene assigned.
- H+ + NADH + Menaquinone 7 -> NAD+ + Menaquinol 7 in the cytosol. NADH dehydrogenase  Menaquinone 7  no proton, encoded by WP_092380011.1 or WP_092380697.1.
- 2 H+ [cytosol] + Nitrate [cytosol] + Menaquinol 7 [cytosol] -> H2O [cytosol] + Nitrite [cytosol] + 2 H+ [extracellular space] + Menaquinone 7 [cytosol]. Nitrate reductase, encoded by WP_092378538.1 and WP_092378541.1.

Genes: WP_092380011.1, WP_092380697.1, WP_092378538.1, WP_092378541.1